Lactobacillus aviarius subsp. araffinosus DSM 20653 (Tjmoutinho/Lactobacillus): Nicotinate and nicotinamide metabolism
Organism: Ligilactobacillus araffinosus DSM 20653
7 reactions and 6 genes.
The model file names no subsystems; reactions are grouped by the subsystem or pathway that their identifiers have in BiGG, VMH, KEGG or MetaCyc, so a group may be only a fragment of its pathway.

- ATP + N-Ribosylnicotinamide ⇌ ADP + H+ + Nicotinamide ribonucleotide in the cytosol. ATP:N-ribosylnicotinamide 5'-phosphotransferase (EC 2.7.1.22), encoded by 1423820_._4_._peg_._733.
- ATP + Nicotinamide ribonucleotide ⇌ NAD + PPi in the cytosol. ATP:nicotinamide-nucleotide adenylyltransferase (EC 2.7.7.1, 2.7.7.18), encoded by 1423820_._4_._peg_._617.
- ATP + NAD ⇌ NADP + ADP + H+ in the cytosol. ATP:NAD+ 2'-phosphotransferase (EC 2.7.1.23), encoded by 1423820_._4_._peg_._892.
- H+ + PRPP + Quinolinate → CO2 + PPi + Nicotinate ribonucleotide in the cytosol. Nicotinate-nucleotide:pyrophosphate phosphoribosyltransferase (carboxylating) (EC 2.4.2.19), encoded by 1423820_._4_._peg_._1382.
- ATP + Nicotinate ribonucleotide ⇌ PPi + Deamido-NAD in the cytosol. ATP:nicotinamide-nucleotide adenylyltransferase (EC 2.7.7.1, 2.7.7.18), encoded by 1423820_._4_._peg_._617 or 1423820_._4_._peg_._617.
- ATP + NH3 + Deamido-NAD → NAD + PPi + AMP + 2 H+ in the cytosol. deamido-NAD+:ammonia ligase (AMP-forming) (EC 6.3.1.5, 6.3.5.1), encoded by 1423820_._4_._peg_._270.
- PPi + Nicotinate ribonucleotide ⇌ PRPP + Niacin in the cytosol. Nicotinate D-ribonucleotide:diphosphate phosphoribosyltransferase (EC 2.4.2.11), encoded by 1423820_._4_._peg_._271.